Regulon: L484_020106 targets
Species: Morus notabilis
Database: PlantRegMap
Method: promoter scan with the factor's binding motif, no further support

Genes with the motif in their promoter (138):
L484_000603, L484_001316, L484_001642, L484_001898, L484_002056, L484_002188, L484_002229, L484_002230, L484_002429, L484_002805, L484_002912, L484_002960, L484_003016, L484_003100, L484_003389, L484_003502, L484_003764, L484_003834, L484_003852, L484_003894, L484_003953, L484_003954, L484_003997, L484_004373, L484_004524,
L484_004609, L484_004957, L484_005228, L484_005399, L484_005618, L484_005621, L484_005650, L484_005664, L484_005966, L484_006279, L484_006698, L484_007089, L484_007260, L484_007268, L484_007410, L484_007738, L484_007870, L484_008260, L484_008313, L484_008376, L484_008627, L484_008834, L484_008965, L484_009219, L484_009410,
L484_009577, L484_009814, L484_010044, L484_010128, L484_010244, L484_010310, L484_010316, L484_010359, L484_010504, L484_010564, L484_010594, L484_010604, L484_011656, L484_011979, L484_011992, L484_012097, L484_012423, L484_012601, L484_012628, L484_012632, L484_012653, L484_012851, L484_013216, L484_013265, L484_013283,
L484_013544, L484_013645, L484_013702, L484_014281, L484_014346, L484_014422, L484_014426, L484_015047, L484_015179, L484_015261, L484_015608, L484_015675, L484_015734, L484_015792, L484_015799, L484_015907, L484_016171, L484_016195, L484_016264, L484_016694, L484_017286, L484_017735, L484_017824, L484_018012, L484_018272,
L484_018380, L484_018549, L484_019445, L484_019817, L484_019975, L484_020483, L484_020713, L484_020835, L484_020941, L484_021068, L484_021306, L484_021335, L484_021670, L484_021714, L484_022011, L484_022024, L484_022138, L484_022342, L484_023467, L484_023677, L484_023784, L484_024017, L484_024588, L484_024851, L484_024867,
L484_025725, L484_025733, L484_026146, L484_026434, L484_026452, L484_026917, L484_027569, L484_027576, L484_027595, L484_027888, L484_027897, Probable, Putative
